L-serine biosynthesis in Achromobacter aloeverae

Class: Amino-acid biosynthesis. Proteins placed by automatic annotation (unreviewed entries).

Sub-pathway: L-serine from 3-phospho-D-glycerate
Step 1 of 3: phosphoglycerate dehydrogenase (EC 1.1.1.95); 2-oxoglutarate reductase (EC 1.1.1.399). Genes: C7R54_25240 (A0A4Q1HEI3)
  (2R)-3-phosphoglycerate + NAD(+) = 3-phosphooxypyruvate + NADH + H(+) [RHEA:12641]
  (R)-2-hydroxyglutarate + NAD(+) = 2-oxoglutarate + NADH + H(+) [RHEA:49612]
Step 2 of 3: phosphoserine transaminase (EC 2.6.1.52). Genes: serC (C7R54_26245, A0A4Q1HEA8)
  O-phospho-L-serine + 2-oxoglutarate = 3-phosphooxypyruvate + L-glutamate [RHEA:14329]
  4-(phosphooxy)-L-threonine + 2-oxoglutarate = (R)-3-hydroxy-2-oxo-4-phosphooxybutanoate + L-glutamate [RHEA:16573]
Step 3 of 3: phosphoserine phosphatase (EC 3.1.3.3). Genes: serB (C7R54_16655, A0A4Q1HIV8)
  O-phospho-L-serine + H2O = L-serine + phosphate [RHEA:21208]
  O-phospho-D-serine + H2O = D-serine + phosphate [RHEA:24873]
Step 3 of 3: phosphoserine phosphatase (EC 3.1.3.3). Genes: serB (C7R54_12210, A0A4Q1HLA0)
  O-phospho-D-serine + H2O = D-serine + phosphate [RHEA:24873]
  O-phospho-L-serine + H2O = L-serine + phosphate [RHEA:21208]
